MapMan bin: Cell wall organisation > cellulose > cellulose synthase complex (CSC)
Species: Oryza alta
Database: MapMan bin assignment (PLAZA 5.0)
Identifier: 21.1.1
Parent bin: Cell wall organisation > cellulose
Child terms with annotated genes: Cell wall organisation > cellulose > cellulose synthase complex (CSC) > CSC components (25); Cell wall organisation > cellulose > cellulose synthase complex (CSC) > CSC assembly (4); Cell wall organisation > cellulose > cellulose synthase complex (CSC) > CSC trafficking (5); Cell wall organisation > cellulose > cellulose synthase complex (CSC) > microtubule-dependent CSC insertion (13); Cell wall organisation > cellulose > cellulose synthase complex (CSC) > secondary cell wall CSC (1)

Cell wall organisation > cellulose > cellulose synthase complex (CSC) > CSC components (25):
- GWHGAZTO046810
- GWHGAZTO074025
- GWHGAZTO077122
- GWHGAZTO027253
- GWHGAZTO027502
- GWHGAZTO079968
- GWHGAZTO030278
- GWHGAZTO042846
- GWHGAZTO032988
- GWHGAZTO076456
- GWHGAZTO097847
- GWHGAZTO008930
- GWHGAZTO090235
- GWHGAZTO043435
- GWHGAZTO042530
- GWHGAZTO077376
- GWHGAZTO091001
- GWHGAZTO057391
- GWHGAZTO082031
- GWHGAZTO026568
- GWHGAZTO023928
- GWHGAZTO005068
- GWHGAZTO061280
- GWHGAZTO090490
- GWHGAZTO051418

Cell wall organisation > cellulose > cellulose synthase complex (CSC) > CSC assembly (4):
GWHGAZTO034641 GWHGAZTO045397 GWHGAZTO083548 GWHGAZTO092879

Cell wall organisation > cellulose > cellulose synthase complex (CSC) > CSC trafficking (5):
- GWHGAZTO026019
- GWHGAZTO031312
- GWHGAZTO047269
- GWHGAZTO081005
- GWHGAZTO093971

Cell wall organisation > cellulose > cellulose synthase complex (CSC) > microtubule-dependent CSC insertion (13):
GWHGAZTO010759 GWHGAZTO016188 GWHGAZTO020359 GWHGAZTO032248 GWHGAZTO037596 GWHGAZTO046209 GWHGAZTO049930 GWHGAZTO062890 GWHGAZTO067969 GWHGAZTO071996 GWHGAZTO079303 GWHGAZTO086438 GWHGAZTO096518

Cell wall organisation > cellulose > cellulose synthase complex (CSC) > secondary cell wall CSC (1):
GWHGAZTO093286
